Protein biosynthesis > translation initiation > Pre-Initiation Complex (PIC) module > eIF2 Met-tRNA binding factor activity > eIF2-GDP recycling complex (eIF2B) > component eIF2B-beta
Prasinoderma coloniale, MapMan bin assignment (PLAZA 5.0)

Identifier: 17.4.1.2.3.2
Parent bin: Protein biosynthesis > translation initiation > Pre-Initiation Complex (PIC) module > eIF2 Met-tRNA binding factor activity > eIF2-GDP recycling complex (eIF2B)

Genes assigned to this bin (1):
- PRCOL_00001306
